Organism: Streptococcus thermophilus CBC-S77
Source: Streptococcus_thermophilus_CBC_S77_PGDB PathoLogic 1.0 (computationally predicted pathway/genome database)

Steps:
1. initiator tRNAMet + L-methionine + ATP => an L-methionyl-[initiator tRNAMet] + diphosphate + AMP (EC 6.1.1.10)
   enzyme: Methionine--tRNA ligase, encoded by metG (NDNNOAAD_00590)
2. a tRNAGly + glycine + ATP => a glycyl-[tRNAGly] + diphosphate + AMP (EC 6.1.1.14)
   enzyme: Glycine--tRNA ligase beta subunit, encoded by glyS (NDNNOAAD_01561)
   enzyme: Glycine--tRNA ligase alpha subunit, encoded by glyQ (NDNNOAAD_01562)
3. a tRNAHis + L-histidine + ATP => an L-histidyl-[tRNAHis] + diphosphate + AMP (EC 6.1.1.21)
   enzyme: Histidine--tRNA ligase, encoded by hisS (NDNNOAAD_01498)
4. L-lysine + a tRNALys + ATP => an L-lysyl-[tRNALys] + diphosphate + AMP (EC 6.1.1.6)
   enzyme: Lysine--tRNA ligase, encoded by lysS (NDNNOAAD_00377)
5. elongator tRNAMet + L-methionine + ATP => an L-methionyl-[elongator tRNAMet] + diphosphate + AMP (EC 6.1.1.10)
   enzyme: Methionine--tRNA ligase, encoded by metG (NDNNOAAD_00590)
6. a tRNAPhe + L-phenylalanine + ATP => an L-phenylalanyl-[tRNAPhe] + diphosphate + AMP (EC 6.1.1.20)
   enzyme: Phenylalanine--tRNA ligase beta subunit, encoded by pheT_2 (NDNNOAAD_01204), pheT_1 (NDNNOAAD_01171)
   enzyme: Phenylalanine--tRNA ligase alpha subunit, encoded by pheS (NDNNOAAD_01169)
7. a tRNAPro + L-proline + ATP => an L-prolyl-[tRNAPro] + diphosphate + AMP (EC 6.1.1.15)
   enzyme: Proline--tRNA ligase, encoded by proS (NDNNOAAD_00990)
8. a tRNAser + L-serine + ATP => an L-seryl-[tRNAser] + diphosphate + AMP (EC 6.1.1.11)
   enzyme: Serine--tRNA ligase, encoded by serS (NDNNOAAD_01403)
9. a tRNAThr + L-threonine + ATP => an L-threonyl-[tRNAThr] + diphosphate + AMP (EC 6.1.1.3)
   enzyme: Threonine--tRNA ligase, encoded by thrS (NDNNOAAD_00146)
10. L-tryptophan + a tRNATrp + ATP => AMP + diphosphate + an L-tryptophanyl-[tRNATrp] (EC 6.1.1.2)
   enzyme: Tryptophan--tRNA ligase 2, encoded by trpS2 (NDNNOAAD_00626)
11. a tRNATyr + L-tyrosine + ATP => an L-tyrosyl-[tRNATyr] + diphosphate + AMP (EC 6.1.1.1)
   enzyme: Tyrosine--tRNA ligase, encoded by tyrS (NDNNOAAD_00651)
12. tRNAasp + L-aspartate + ATP => an L-aspartyl-[tRNAasp] + diphosphate + AMP (EC 6.1.1.23, 6.1.1.12)
   enzyme: Aspartate--tRNA ligase, encoded by aspS (NDNNOAAD_01500)
13. tRNAAsn + L-asparagine + ATP => an L-asparaginyl-[tRNAAsn] + diphosphate + AMP (EC 6.1.1.22)
   enzyme: Asparagine--tRNA ligase, encoded by asnS (NDNNOAAD_00125)
14. a tRNAAla + L-alanine + ATP => an L-alanyl-[tRNAAla] + diphosphate + AMP (EC 6.1.1.7)
   enzyme: Alanine--tRNA ligase, encoded by alaS (NDNNOAAD_00584)
15. a tRNAVal + L-valine + ATP => an L-valyl-[tRNAVal] + diphosphate + AMP (EC 6.1.1.9)
   enzyme: Valine--tRNA ligase, encoded by valS (NDNNOAAD_00836)
16. a tRNALeu + L-leucine + ATP => an L-leucyl-[tRNALeu] + diphosphate + AMP (EC 6.1.1.4)
   enzyme: Leucine--tRNA ligase, encoded by leuS (NDNNOAAD_01087)
17. a tRNAIle + L-isoleucine + ATP => an L-isoleucyl-[tRNAIle] + diphosphate + AMP (EC 6.1.1.5)
   no enzyme is linked to this step in the database
18. a tRNAglu + L-glutamate + ATP => an L-glutamyl-[tRNAGlu] + diphosphate + AMP (EC 6.1.1.17)
   no enzyme is linked to this step in the database
19. a tRNAGln + L-glutamine + ATP => an L-glutaminyl-[tRNAGln] + diphosphate + AMP (EC 6.1.1.18)
   no enzyme is linked to this step in the database
20. a tRNACys + L-cysteine + ATP => an L-cysteinyl-[tRNACys] + diphosphate + AMP (EC 6.1.1.16)
   enzyme: Cysteine--tRNA ligase, encoded by cysS (NDNNOAAD_01315)
21. a tRNAArg + L-arginine + ATP => an L-arginyl-[tRNAArg] + diphosphate + AMP (EC 6.1.1.19)
   enzyme: Arginine--tRNA ligase, encoded by argS (NDNNOAAD_01136)

Genes (20): metG, glyS, glyQ, hisS, lysS, pheT_2, pheS, pheT_1, proS, serS, thrS, trpS2, tyrS, aspS, asnS, alaS, valS, leuS, cysS, argS

Pathway name: tRNA charging

Identifier: TRNA-CHARGING-PWY
Pathway class: Aminoacyl-tRNA Charging; Metabolic Clusters
Evidence: computational
